L-histidine degradation into L-glutamate in Lottia gigantea

Class: Amino-acid degradation. Proteins placed by automatic annotation (unreviewed entries).

Sub-pathway: N-formimidoyl-L-glutamate from L-histidine
Step 1 of 3: histidine ammonia-lyase (EC 4.3.1.3). Genes: LOTGIDRAFT_209547 (V4BQL4)
  L-histidine = trans-urocanate + NH4(+) [RHEA:21232]
Step 2 of 3: urocanate hydratase (EC 4.2.1.49). Genes: LOTGIDRAFT_222456 (V3ZRU4)
  4-imidazolone-5-propanoate = trans-urocanate + H2O [RHEA:13101]
Step 3 of 3: imidazolonepropionase (EC 3.5.2.7). Genes: LOTGIDRAFT_206771 (V3ZFH4)
  4-imidazolone-5-propanoate + H2O = N-formimidoyl-L-glutamate [RHEA:23660]

Not placed at a step:
Other members. Genes: LOTGIDRAFT_139083 (V4ACP6)
